Organism: Petunia axillaris
Source: MapMan bin assignment (PLAZA 5.0)

Subunit alpha (1):
Peaxi162Scf00377g00416

Subunit beta (1):
Peaxi162Scf00892g00123

Subunit gamma (3):
Peaxi162Scf00353g00737, Peaxi162Scf01053g00310, Peaxi162Scf58225g00003

Subunit delta (1):
Peaxi162Scf00683g00032

Subunit epsilon (1):
Peaxi162Scf00128g00627

Subunit zeta (2):
Peaxi162Scf00518g00722, Peaxi162Scf00501g00127

Subunit eta (2):
Peaxi162Scf00038g02039, Peaxi162Scf00275g00008

Subunit theta (2):
Peaxi162Scf00071g00913, Peaxi162Scf01108g00120

MapMan bin: Cytoskeleton organisation > actin and tubulin folding > CCT chaperonin folding complex
Identifier: 20.3.1
Parent bin: Cytoskeleton organisation > actin and tubulin folding
Child terms with annotated genes: Cytoskeleton organisation > actin and tubulin folding > CCT chaperonin folding complex > subunit alpha (CCT1) (1); Cytoskeleton organisation > actin and tubulin folding > CCT chaperonin folding complex > subunit beta (CCT2) (1); Cytoskeleton organisation > actin and tubulin folding > CCT chaperonin folding complex > subunit gamma (CCT3) (3); Cytoskeleton organisation > actin and tubulin folding > CCT chaperonin folding complex > subunit delta (CCT4) (1); Cytoskeleton organisation > actin and tubulin folding > CCT chaperonin folding complex > subunit epsilon (CCT5) (1); Cytoskeleton organisation > actin and tubulin folding > CCT chaperonin folding complex > subunit zeta (CCT6) (2); Cytoskeleton organisation > actin and tubulin folding > CCT chaperonin folding complex > subunit eta (CCT7) (2); Cytoskeleton organisation > actin and tubulin folding > CCT chaperonin folding complex > subunit theta (CCT8) (2)
